A KEGG organism pathway
Organism: Lactococcus petauri (Prokaryotes > Bacteria > Bacilli > Lactococcus)
Derived from the reference map by orthology, which does not show that the pathway is active here.
Only part of this genome's gene assignments is listed here.

## Genes
lgb_00247: hypothetical protein [K03767; EC 5.2.1.8]

This pathway is Viral life cycle - HIV-1 - Lactococcus petauri.
KEGG pathway lpet03250
Class: Genetic Information Processing > Information processing in viruses
